Vesicle trafficking > endocytic trafficking > ESCRT-mediated sorting > ESCRT-III complex > regulatory component FYVE4
Glycine max, MapMan bin assignment (MapMan store resource 533)

Identifier: 22.3.1.3.9
Parent bin: Vesicle trafficking > endocytic trafficking > ESCRT-mediated sorting > ESCRT-III complex

Genes assigned to this bin (2):
- LOC100815489 (uncharacterized LOC100815489)
- LOC100781939 (uncharacterized LOC100781939)
